L-proline biosynthesis in Phaeodactylibacter luteus

Class: Amino-acid biosynthesis. Proteins placed by automatic annotation (unreviewed entries).

Sub-pathway: L-glutamate 5-semialdehyde from L-glutamate
Step 1 of 2: glutamate 5-kinase (EC 2.7.2.11). Genes: proB (FRY97_14400, A0A5C6RIT7)
  L-glutamate + ATP = L-glutamyl 5-phosphate + ADP [RHEA:14877]
Step 2 of 2: glutamate-5-semialdehyde dehydrogenase (EC 1.2.1.41). Genes: proA (FRY97_14405, A0A5C6RKD5)
  L-glutamate 5-semialdehyde + phosphate + NADP(+) = L-glutamyl 5-phosphate + NADPH + H(+) [RHEA:19541]

Sub-pathway: L-proline from L-glutamate 5-semialdehyde
Step 1 of 1: pyrroline-5-carboxylate reductase (EC 1.5.1.2). Genes: proC (FRY97_06635, A0A5C6RRI9)
  L-proline + NAD(+) = (S)-1-pyrroline-5-carboxylate + NADH + 2 H(+) [RHEA:14105]
  L-proline + NADP(+) = (S)-1-pyrroline-5-carboxylate + NADPH + 2 H(+) [RHEA:14109]

Not placed at a step:
Other members. Genes: rocD (FRY97_18360, A0A5C6RI60)
